Organism: Pseudodesulfovibrio alkaliphilus. Proteins placed by automatic annotation (unreviewed entries).

Member: purine-nucleoside phosphorylase (EC 2.4.2.1). Genes: mtnP (GKC30_11235, A0A7K1KQ43)
  a purine D-ribonucleoside + phosphate = a purine nucleobase + alpha-D-ribose 1-phosphate [RHEA:19805]
Other members. Genes: GKC30_13835 (A0A7K1KRL1)

Pathway: purine nucleoside salvage (purine metabolism) in Pseudodesulfovibrio alkaliphilus.
